Organism: Salipaludibacillus aurantiacus. Proteins placed by automatic annotation (unreviewed entries).

Sub-pathway: UDP from UMP (UMPK route)
Step 1 of 1: UMP kinase (EC 2.7.4.22). Genes: pyrH (SAMN05518684_102236, A0A1H9QIG7)
  UMP + ATP = UDP + ADP [RHEA:24400]

Sub-pathway: CTP from UDP
Step 2 of 2: CTP synthase (glutamine hydrolyzing) (EC 6.3.4.2). Genes: pyrG (SAMN05518684_11075, A0A1H9VBJ0)
  UTP + L-glutamine + ATP + H2O = CTP + L-glutamate + ADP + phosphate + 2 H(+) [RHEA:26426]
  L-glutamine + H2O = L-glutamate + NH4(+) [RHEA:15889]
  UTP + NH4(+) + ATP = CTP + ADP + phosphate + 2 H(+) [RHEA:16597]

Pathway: CTP biosynthesis via de novo pathway (pyrimidine metabolism) in Salipaludibacillus aurantiacus.
